sucrose degradation III (sucrose invertase)

Organism: Olea europaea var. sylvestris
Source: Oeuropaea_sylvestrisCyc enzyme list, placed on PMN pathways by enzyme name (computationally predicted pathway/genome database)

Reaction steps:
1. sucrose + H2O => β-D-fructofuranose + D-glucopyranose (EC 3.2.1.26, 3.2.1.48; 3.2.1.48-RXN)
   no enzyme is linked to this step in the database
2. D-glucopyranose + ATP => D-glucopyranose 6-phosphate + ADP + H+ (EC 2.7.1.1, 2.7.1.2; GLUCOKIN-RXN)
   enzyme: hexokinase, encoded by Oeu024086.1, Oeu024901.3, Oeu061299.2, Oeu018576.1, Oeu059810.1, Oeu011489.1, Oeu036562.1, Oeu015783.1, Oeu015811.1, Oeu015772.1, Oeu046268.1, Oeu045108.2, Oeu025889.1, Oeu062405.1
3. α-D-glucose 6-phosphate <=> β-D-fructofuranose 6-phosphate (EC 5.3.1.9; PGLUCISOM-RXN)
   enzyme: glucose-6-phosphate isomerase, encoded by Oeu016836.1, Oeu010500.1, Oeu029861.1, Oeu049958.2, Oeu024936.1, Oeu024937.1
4. β-D-fructofuranose + ATP => H+ + β-D-fructofuranose 6-phosphate + ADP (EC 2.7.1.4; FRUCTOKINASE-RXN)
   enzyme: fructokinase, encoded by Oeu000911.1, Oeu061299.2, Oeu034451.1, Oeu030255.2, Oeu047406.1, Oeu059810.1, Oeu022532.1, Oeu004607.1, Oeu044373.1, Oeu046268.1, Oeu024231.1, Oeu003356.1, Oeu053822.1, Oeu025889.1
   follows step 1

Genes (30): Oeu024086.1, Oeu024901.3, Oeu061299.2, Oeu018576.1, Oeu059810.1, Oeu011489.1, Oeu036562.1, Oeu015783.1, Oeu015811.1, Oeu015772.1, Oeu046268.1, Oeu045108.2, Oeu025889.1, Oeu062405.1, Oeu016836.1, Oeu010500.1, Oeu029861.1, Oeu049958.2, Oeu024936.1, Oeu024937.1, Oeu000911.1, Oeu034451.1, Oeu030255.2, Oeu047406.1, Oeu022532.1, Oeu004607.1, Oeu044373.1, Oeu024231.1, Oeu003356.1, Oeu053822.1

Identifier: PWY-621
Synonyms: sucrose mobilization
Pathway class: Sucrose Degradation
Part of: superpathway of sucrose and starch metabolism I (non-photosynthetic tissue)
Evidence in the reference record: computational

Summary (from the reference record of this pathway):
In plants, sucrose is cleaved by either invertase or sucrose synthase. Invertase activity is found in the cytoplasm, vacuole, and apoplast, whereas sucrose cleavage by sucrose synthase is only found in the cytoplasm. Hexoses derived from sucrose degradation are used to meet the energy and substrate requirements for plant growth or are used in the synthesis of fructans, starch, and cellulose.
